MapMan bin: Cell cycle organisation > DNA replication > elongation > DNA-tracking platform > PCNA sliding clamp loader complex > component RFC1
Species: Glycine max
Database: MapMan bin assignment (PLAZA 5.0)
Identifier: 13.2.3.4.2.1
Parent bin: Cell cycle organisation > DNA replication > elongation > DNA-tracking platform > PCNA sliding clamp loader complex

Genes assigned to this bin (2):
- LOC100790070 (replication factor C subunit 1)
- LOC100802809 (replication factor C subunit 1)
